Tricarboxylic acid cycle in Stakelama sediminis

Class: Carbohydrate metabolism. Proteins placed by automatic annotation (unreviewed entries).

Sub-pathway: isocitrate from oxaloacetate
Step 1 of 2: citrate synthase (unknown stereospecificity) (EC 2.3.3.16); citrate (Si)-synthase (EC 2.3.3.1). Genes: FHR23_000222 (A0A840YUW1)
  oxaloacetate + acetyl-CoA + H2O = citrate + CoA + H(+) [RHEA:16845]
Step 2 of 2: aconitate hydratase (EC 4.2.1.3); 2-methylisocitrate dehydratase (EC 4.2.1.99). Genes: FHR23_000588 (A0A840YVF6)
  citrate = D-threo-isocitrate [RHEA:10336]
  (2S,3R)-3-hydroxybutane-1,2,3-tricarboxylate = 2-methyl-cis-aconitate + H2O [RHEA:17941]

Sub-pathway: succinate from succinyl-CoA (ligase route)
Step 1 of 1: succinate--CoA ligase (ADP-forming) (EC 6.2.1.5); succinate--CoA ligase (GDP-forming) (EC 6.2.1.4). Genes: sucD (FHR23_001315, A0A840YXL0)
  succinate + ATP + CoA = succinyl-CoA + ADP + phosphate [RHEA:17661]
  GTP + succinate + CoA = succinyl-CoA + GDP + phosphate [RHEA:22120]
Step 1 of 1: succinate--CoA ligase (ADP-forming) (EC 6.2.1.5); succinate--CoA ligase (GDP-forming) (EC 6.2.1.4); malate--CoA ligase (EC 6.2.1.9). Genes: sucC (FHR23_000989, A0A840YX07)
  succinate + ATP + CoA = succinyl-CoA + ADP + phosphate [RHEA:17661]
  GTP + succinate + CoA = succinyl-CoA + GDP + phosphate [RHEA:22120]
  (S)-malate + ATP + CoA = (S)-malyl-CoA + ADP + phosphate [RHEA:26193]

Sub-pathway: fumarate from succinate (eukaryal route)
Step 1 of 1: succinate dehydrogenase (EC 1.3.5.1). Genes: FHR23_001163 (A0A840YXJ9), FHR23_002074 (A0A840Z078)
  a quinone + succinate = fumarate + a quinol [RHEA:40523]

Sub-pathway: (S)-malate from fumarate
Step 1 of 1: fumarate hydratase (EC 4.2.1.2). Genes: fumC (FHR23_000255, A0A840YUN3)
  (S)-malate = fumarate + H2O [RHEA:12460]

Not placed at a step:
Other members. Genes: FHR23_001162 (A0A840YXG2)
